# Tp63
Organism: Rattus norvegicus (translated from human by orthology)
Evidence: text mining, prediction, high-throughput screens or automatic expansion of pathway diagrams; not curated as such by hand
Identifier: Q9JJP6
Protein name: Tumor protein 63

Text-mined or predicted regulation:
1. Tp63 (Tumor protein 63) induces transcription of Tp63 [ExTRI; PMID 16331262, 16410722, 16516862, 16581802, 17036050, 17637751, 18198175, 18615589, 19390658, 19858204, 20052674, 20442293, 20607803, 21303954, 21436470, 21527555, 23019126, 23271742, 23284286, 24145187, 24154873]
2. A6IUK8 induces transcription of Tp63 [ExTRI; PMID 16413471, 18026135, 21436470]
3. Bhlhe40 induces transcription of Tp63 [ExTRI; PMID 21317427]
4. Hbp1 induces transcription of Tp63 [ExTRI; PMID 20523354]
5. Irf3 induces transcription of Tp63 [ExTRI; PMID 16618808]
6. Jun (Transcription factor Jun) induces transcription of Tp63 [ExTRI; PMID 20607803]
7. Rela induces transcription of Tp63 [ExTRI; PMID 20052674]
8. Ssrp1 (FACT complex subunit SSRP1) induces transcription of Tp63 [ExTRI; PMID 12374749]
9. Tbp induces transcription of Tp63 [ExTRI; PMID 19858204]
10. Tbpl1 induces transcription of Tp63 [ExTRI; PMID 19858204]
11. Tfap2a induces transcription of Tp63 [ExTRI; PMID 23343772]
12. Ybx1 induces transcription of Tp63 [ExTRI; PMID 22787154]
13. Ybx1l1 induces transcription of Tp63 [ExTRI; PMID 22787154]
14. Transcription factors without a cited paper, each regulates transcription of Tp63: A0A8I5ZMQ8, Gata2, Prdm14, Spi1 [PAZAR, DoRothEA confidence D]; A0A8I6ADX8, A6HC66, A6JXS1, Atf2, Runx3, Tcf7, Znf750 [ReMap, DoRothEA confidence D]; Batf [ENCODE-distal, ReMap, DoRothEA confidence D]; Ebf1, Ep300, Mef2a, Nfkb1, Rxra, Smc3, Tcf12 [ENCODE-distal]; Esr1, Foxa1, Gata3 [PAZAR, ReMap, DoRothEA confidence B]; Tfap2c [ARACNe-GTEx, PAZAR, DoRothEA confidence D]
15. Phosphorylation at Ser43 by A6J4J4 [REACH; PMID 24366874]